Pathway: Phenylpropanoid biosynthesis - Humulus lupulus (common hop)
KEGG pathway hlp00940
Organism: Humulus lupulus (common hop) (Eukaryotes > Plants > Eudicots > Hemp family)
The steps and any description are KEGG's general ones. This genome's genes are matched to them by orthology.
Only part of this genome's gene assignments is listed here.
Class: Metabolism > Biosynthesis of other secondary metabolites

Reactions
- 4-Coumarate => p-Coumaroyl-CoA. ATP + 4-Coumarate + CoA <=> AMP + Diphosphate + p-Coumaroyl-CoA (R01616, EC 6.2.1.12). Catalysed by 4-coumarate--CoA ligase: 133788656, 133822392, 133831153.
- p-Coumaroyl-CoA => 4-Coumaroylshikimate. p-Coumaroyl-CoA + Shikimate <=> CoA + 4-Coumaroylshikimate (R02416, EC 2.3.1.133). Catalysed by shikimate O-hydroxycinnamoyltransferase: 133783943, 133783964, 133820891, 133823745, 133823746, 133823766, 133823783.
- 5-O-Caffeoylshikimic acid => Caffeoyl-CoA. 5-O-Caffeoylshikimic acid + CoA <=> Caffeoyl-CoA + Shikimate (R07433, EC 2.3.1.133). Catalysed by shikimate O-hydroxycinnamoyltransferase: 133783943, 133783964, 133820891, 133823745, 133823746, 133823766, 133823783.
- Coniferyl aldehyde => 5-Hydroxyconiferaldehyde. Coniferyl aldehyde + NADPH + H+ + Oxygen <=> 5-Hydroxyconiferaldehyde + NADP+ + H2O (R06572, EC 1.14.13.-). Catalysed by ferulate-5-hydroxylase: 133812727.
- trans-Cinnamate => Cinnamoyl-CoA. ATP + trans-Cinnamate + CoA <=> AMP + Diphosphate + Cinnamoyl-CoA (R02255, EC 6.2.1.12). Catalysed by 4-coumarate--CoA ligase: 133788656, 133822392, 133831153.
- p-Coumaroyl-CoA => p-Coumaroyl quinic acid. p-Coumaroyl-CoA + Quinate <=> CoA + p-Coumaroyl quinic acid (R07432, EC 2.3.1.133). Catalysed by shikimate O-hydroxycinnamoyltransferase: 133783943, 133783964, 133820891, 133823745, 133823746, 133823766, 133823783.
- Chlorogenate => Caffeoyl-CoA. Caffeoyl-CoA + Quinate <=> CoA + Chlorogenate (R01945, EC 2.3.1.133). Catalysed by shikimate O-hydroxycinnamoyltransferase: 133783943, 133783964, 133820891, 133823745, 133823746, 133823766, 133823783.
- Coniferyl alcohol <=> Guaiacyl lignin (R02596, EC 1.11.1.7). Catalysed by peroxidase: 133781721, 133782039, 133782042, 133782288, 133783828, 133792645, 133793451, 133799740, 133812691, 133815939, 133817605, 133818750, 133818833, 133822364, 133824745, 133825838, 133828943, 133829511, 133831571, 133831572; peroxiredoxin 6: 133819999.
- Coniferyl alcohol => 5-Hydroxyconiferyl alcohol. Coniferyl alcohol + NADPH + H+ + Oxygen <=> 5-Hydroxyconiferyl alcohol + NADP+ + H2O (R06573, EC 1.14.13.-). Catalysed by ferulate-5-hydroxylase: 133812727.
- Sinapyl alcohol <=> Syringyl lignin (R03919, EC 1.11.1.7). Catalysed by peroxidase: 133781721, 133782039, 133782042, 133782288, 133783828, 133792645, 133793451, 133799740, 133812691, 133815939, 133817605, 133818750, 133818833, 133822364, 133824745, 133825838, 133828943, 133829511, 133831571, 133831572; peroxiredoxin 6: 133819999.
- 5-Hydroxyconiferyl alcohol <=> 5-Hydroxy-guaiacyl lignin (R07443, EC 1.11.1.7). Catalysed by peroxidase: 133781721, 133782039, 133782042, 133782288, 133783828, 133792645, 133793451, 133799740, 133812691, 133815939, 133817605, 133818750, 133818833, 133822364, 133824745, 133825838, 133828943, 133829511, 133831571, 133831572; peroxiredoxin 6: 133819999.
- Ferulate => Feruloyl-CoA. ATP + Ferulate + CoA <=> AMP + Diphosphate + Feruloyl-CoA (R02194, EC 6.2.1.12). Catalysed by 4-coumarate--CoA ligase: 133788656, 133822392, 133831153.
- Sinapate => Sinapoyl-CoA. ATP + Sinapate + CoA <=> AMP + Diphosphate + Sinapoyl-CoA (R02221, EC 6.2.1.12). Catalysed by 4-coumarate--CoA ligase: 133788656, 133822392, 133831153.
- Ferulate => 5-Hydroxyferulic acid. Ferulate + NADPH + H+ + Oxygen <=> 5-Hydroxyferulic acid + NADP+ + H2O (R07440, EC 1.14.13.-). Catalysed by ferulate-5-hydroxylase: 133812727.
- 5-Hydroxyferulic acid => 5-Hydroxyferuloyl-CoA. 5-Hydroxyferulic acid + CoA + ATP <=> 5-Hydroxyferuloyl-CoA + AMP + Diphosphate (R06583, EC 6.2.1.12). Catalysed by 4-coumarate--CoA ligase: 133788656, 133822392, 133831153.
- Caffeate => Caffeoyl-CoA. ATP + Caffeate + CoA <=> AMP + Diphosphate + Caffeoyl-CoA (R01943, EC 6.2.1.12). Catalysed by 4-coumarate--CoA ligase: 133788656, 133822392, 133831153.
- 4-Coumaryl alcohol <=> p-Hydroxyphenyl lignin (R04007, EC 1.11.1.7). Catalysed by peroxidase: 133781721, 133782039, 133782042, 133782288, 133783828, 133792645, 133793451, 133799740, 133812691, 133815939, 133817605, 133818750, 133818833, 133822364, 133824745, 133825838, 133828943, 133829511, 133831571, 133831572; peroxiredoxin 6: 133819999.
- 5-O-Caffeoylshikimic acid => Caffeate. 5-O-Caffeoylshikimic acid + H2O <=> Caffeate + Shikimate (R10701, EC 3.1.1.-). Catalysed by caffeoylshikimate esterase: 133795379, 133796334.

Modules complete in this genome
- Flavanone biosynthesis, phenylalanine => naringenin (M00137)
- Monolignol biosynthesis, phenylalanine/tyrosine => monolignol (M00039)
